Dimethylallyl diphosphate biosynthesis in Desulfofarcimen acetoxidans DSM 771

Class: Isoprenoid biosynthesis. Proteins placed by automatic annotation (unreviewed entries).

Sub-pathway: dimethylallyl diphosphate from (2E)-4-hydroxy-3-methylbutenyl diphosphate
Step 1 of 1: 4-hydroxy-3-methylbut-2-enyl diphosphate reductase (EC 1.17.7.4). Genes: ispH (Dtox_2102, C8VZ21)
  dimethylallyl diphosphate + 2 oxidized [2Fe-2S]-[ferredoxin] + H2O = (2E)-4-hydroxy-3-methylbut-2-enyl diphosphate + 2 reduced [2Fe-2S]-[ferredoxin] + 2 H(+) [RHEA:24825]
  isopentenyl diphosphate + 2 oxidized [2Fe-2S]-[ferredoxin] + H2O = (2E)-4-hydroxy-3-methylbut-2-enyl diphosphate + 2 reduced [2Fe-2S]-[ferredoxin] + 2 H(+) [RHEA:24488]
